# Solute transport > carrier-mediated transport > BART superfamily

Organism: Ostreococcus lucimarinus
Source: MapMan bin assignment (Mercator4 X4, Ensembl Plants 39)

Solute transport > carrier-mediated transport > BART superfamily > BASS family (3):
- OSTLU_12281 (BASS family transporter: sodium ion/bile acid)
- OSTLU_3803 (BASS family transporter: sodium ion/bile acid)
- OSTLU_4131 (BASS family transporter: sodium ion/bile acid)

Solute transport > carrier-mediated transport > BART superfamily > AEC family (1):
- OSTLU_93051 (AEC family transporter: auxin efflux)

Identifier: 24.2.5
Parent bin: Solute transport > carrier-mediated transport
Child terms with annotated genes: Solute transport > carrier-mediated transport > BART superfamily > BASS family (3); Solute transport > carrier-mediated transport > BART superfamily > AEC family (1)
